Regulon: Ciclev10019153m.g targets
Species: Citrus clementina
Database: PlantRegMap
Method: promoter scan with the factor's binding motif, no further support

Genes with the motif in their promoter (240):
Ciclev10025388m.g Ciclev10020733m.g Ciclev10030137m.g Ciclev10033983m.g Ciclev10023494m.g Ciclev10015007m.g Ciclev10014028m.g Ciclev10001406m.g Ciclev10017774m.g Ciclev10002367m.g Ciclev10018204m.g Ciclev10017785m.g Ciclev10015342m.g Ciclev10021365m.g Ciclev10025084m.g Ciclev10023508m.g Ciclev10006382m.g Ciclev10011457m.g Ciclev10012204m.g Ciclev10028602m.g Ciclev10029651m.g Ciclev10024489m.g Ciclev10024392m.g Ciclev10015028m.g Ciclev10024976m.g
Ciclev10023939m.g Ciclev10007725m.g Ciclev10029445m.g Ciclev10002621m.g Ciclev10031190m.g Ciclev10008151m.g Ciclev10016532m.g Ciclev10024446m.g Ciclev10014494m.g Ciclev10005652m.g Ciclev10024344m.g Ciclev10023411m.g Ciclev10009524m.g Ciclev10027513m.g Ciclev10010696m.g Ciclev10013531m.g Ciclev10002474m.g Ciclev10005203m.g Ciclev10003542m.g Ciclev10019965m.g Ciclev10014387m.g Ciclev10019857m.g Ciclev10028988m.g Ciclev10014107m.g Ciclev10022415m.g
Ciclev10008085m.g Ciclev10023281m.g Ciclev10022844m.g Ciclev10018500m.g Ciclev10006344m.g Ciclev10024887m.g Ciclev10006678m.g Ciclev10026115m.g Ciclev10005785m.g Ciclev10033490m.g Ciclev10010028m.g Ciclev10008345m.g Ciclev10012554m.g Ciclev10029916m.g Ciclev10026336m.g Ciclev10016536m.g Ciclev10006846m.g Ciclev10007927m.g Ciclev10027082m.g Ciclev10022480m.g Ciclev10027874m.g Ciclev10033835m.g Ciclev10011477m.g Ciclev10013678m.g Ciclev10013520m.g
Ciclev10032530m.g Ciclev10010689m.g Ciclev10006815m.g Ciclev10014271m.g Ciclev10032531m.g Ciclev10002442m.g Ciclev10022701m.g Ciclev10032230m.g Ciclev10004541m.g Ciclev10028190m.g Ciclev10030367m.g Ciclev10018307m.g Ciclev10005965m.g Ciclev10023874m.g Ciclev10024639m.g Ciclev10021621m.g Ciclev10027211m.g Ciclev10010317m.g Ciclev10013540m.g Ciclev10023444m.g Ciclev10017416m.g Ciclev10018026m.g Ciclev10013302m.g Ciclev10013409m.g Ciclev10025385m.g
Ciclev10007206m.g Ciclev10009769m.g Ciclev10017029m.g Ciclev10013590m.g Ciclev10033953m.g Ciclev10024298m.g Ciclev10020613m.g Ciclev10001314m.g Ciclev10006379m.g Ciclev10010203m.g Ciclev10028313m.g Ciclev10027857m.g Ciclev10003144m.g Ciclev10003677m.g Ciclev10029789m.g Ciclev10018795m.g Ciclev10025337m.g Ciclev10025414m.g Ciclev10003595m.g Ciclev10001717m.g Ciclev10023689m.g Ciclev10015375m.g Ciclev10029453m.g Ciclev10016376m.g Ciclev10027709m.g
Ciclev10005484m.g Ciclev10003293m.g Ciclev10027558m.g Ciclev10000934m.g Ciclev10005180m.g Ciclev10017118m.g Ciclev10031163m.g Ciclev10020482m.g Ciclev10030430m.g Ciclev10014098m.g Ciclev10013635m.g Ciclev10017957m.g Ciclev10022285m.g Ciclev10027721m.g Ciclev10017006m.g Ciclev10024657m.g Ciclev10010238m.g Ciclev10033827m.g Ciclev10033927m.g Ciclev10010152m.g Ciclev10026239m.g Ciclev10004811m.g Ciclev10024353m.g Ciclev10011287m.g Ciclev10017573m.g
Ciclev10014490m.g Ciclev10022879m.g Ciclev10029998m.g Ciclev10010766m.g Ciclev10006527m.g Ciclev10004932m.g Ciclev10005554m.g Ciclev10014060m.g Ciclev10030392m.g Ciclev10013295m.g Ciclev10019995m.g Ciclev10009098m.g Ciclev10004761m.g Ciclev10022530m.g Ciclev10026597m.g Ciclev10017954m.g Ciclev10012301m.g Ciclev10011476m.g Ciclev10021027m.g Ciclev10027766m.g Ciclev10003748m.g Ciclev10003516m.g Ciclev10007289m.g Ciclev10003327m.g Ciclev10033881m.g
Ciclev10033332m.g Ciclev10032573m.g Ciclev10010449m.g Ciclev10011683m.g Ciclev10024919m.g Ciclev10017405m.g Ciclev10019763m.g Ciclev10010327m.g Ciclev10012304m.g Ciclev10026984m.g Ciclev10010993m.g Ciclev10004358m.g Ciclev10033754m.g Ciclev10028072m.g Ciclev10033335m.g Ciclev10008742m.g Ciclev10016244m.g Ciclev10003580m.g Ciclev10031569m.g Ciclev10003056m.g Ciclev10032935m.g Ciclev10032979m.g Ciclev10011115m.g Ciclev10017874m.g Ciclev10002599m.g
Ciclev10031413m.g Ciclev10021819m.g Ciclev10004988m.g Ciclev10017335m.g Ciclev10003043m.g Ciclev10014808m.g Ciclev10013218m.g Ciclev10004156m.g Ciclev10016863m.g Ciclev10001561m.g Ciclev10017320m.g Ciclev10024167m.g Ciclev10033100m.g Ciclev10013306m.g Ciclev10027564m.g Ciclev10006010m.g Ciclev10016512m.g Ciclev10018953m.g Ciclev10013760m.g Ciclev10013118m.g Ciclev10023051m.g Ciclev10025168m.g Ciclev10005738m.g Ciclev10032065m.g Ciclev10012006m.g
Ciclev10010165m.g Ciclev10017561m.g Ciclev10015057m.g Ciclev10020201m.g Ciclev10015308m.g Ciclev10027376m.g Ciclev10028549m.g Ciclev10013934m.g Ciclev10004704m.g Ciclev10002202m.g Ciclev10010545m.g Ciclev10019189m.g Ciclev10021633m.g Ciclev10033060m.g Ciclev10024651m.g
